MapMan bin: Multi-process regulation > phosphatidylinositol and inositol phosphate system > biosynthesis > inositol phosphate kinase activities > inositol polyphosphate kinase (ITPK)
Species: Eragrostis curvula
Database: MapMan bin assignment (PLAZA 5.0)
Identifier: 27.5.1.5.3
Parent bin: Multi-process regulation > phosphatidylinositol and inositol phosphate system > biosynthesis > inositol phosphate kinase activities

Genes assigned to this bin (5):
EJB05_04773 EJB05_07451 EJB05_21733 EJB05_21734 EJB05_23146
